MapMan bin: DNA damage response > DNA damage sensing and signalling > DNA damage checkpoint activation > checkpoint activation factor (MEI1)
Species: Carpinus fangiana
Database: MapMan bin assignment (PLAZA 5.0)
Identifier: 14.1.3.4
Parent bin: DNA damage response > DNA damage sensing and signalling > DNA damage checkpoint activation

Genes assigned to this bin (1):
- Cfa018127
